# Jam3
Organism: Rattus norvegicus
Protein name: Junctional adhesion molecule C

Receptors in cell-cell communication lists:
- Itgam: listed by ConnectomeDB2025; inferred from the human pair; PMID 12208882, 16093349
- Itgb2: listed by ConnectomeDB2025; inferred from the human pair; PMID 12208882, 16093349
- Jam2: listed by ConnectomeDB2025; inferred from the human pair; PMID 24357068
- Jam3 (Junctional adhesion molecule C): listed by ConnectomeDB2025; inferred from the human pair; PMID 16118203